Trappc6a
Organism: Mus musculus (translated from human by orthology)
Evidence: text mining, prediction, high-throughput screens or automatic expansion of pathway diagrams; not curated as such by hand
Identifier: Q78XR0
Protein name: Trafficking protein particle complex subunit 6A

Text-mined or predicted regulation:
1. Fos (Protein c-Fos) regulates transcription of Trappc6a [PAZAR, DoRothEA confidence D; PMID 20139302]
2. Transcription factors without a cited paper, each regulates transcription of Trappc6a: Atf1 [ReMap, DoRothEA confidence D]; Cebpa, Egr1, Ets1, Gata2, Stat1, Tfap2c, Znf263 [PAZAR, DoRothEA confidence D]; Cebpb, Myc, Nfya, Rfx5 [ENCODE-proximal]